Zymosterol biosynthesis in Ailuropoda melanoleuca

Class: Steroid biosynthesis. Proteins placed by automatic annotation (unreviewed entries).

Sub-pathway: zymosterol from lanosterol
Step 5 of 6: 3beta-hydroxysteroid 3-dehydrogenase (EC 1.1.1.270); 3beta-(or 20alpha)-hydroxysteroid dehydrogenase (EC 1.1.1.210); 17beta-estradiol 17-dehydrogenase (EC 1.1.1.62). Genes: HSD17B7 (A0A7N5KJG9)
  a 3beta-hydroxysteroid + NADP(+) = a 3-oxosteroid + NADPH + H(+) [RHEA:34787]
  3-dehydro-4alpha-methylzymosterol + NADPH + H(+) = 4alpha-methylzymosterol + NADP(+) [RHEA:36379]
  5alpha-cholest-8-en-3-one + NADPH + H(+) = 5alpha-cholest-8-en-3beta-ol + NADP(+) [RHEA:46852]
  5alpha-androstane-3beta,17beta-diol + NADP(+) = 17beta-hydroxy-5alpha-androstan-3-one + NADPH + H(+) [RHEA:16297]
  zymosterone + NADPH + H(+) = zymosterol + NADP(+) [RHEA:33459]
  17beta-estradiol + NADP(+) = estrone + NADPH + H(+) [RHEA:24616]
  4alpha-methyl-5alpha-cholest-7-en-3beta-ol + NADP(+) = 4alpha-methyl-5alpha-cholest-7-en-3-one + NADPH + H(+) [RHEA:18409]
  4alpha-methyl-5alpha-cholest-8-en-3-one + NADPH + H(+) = 4alpha-methyl-5alpha-cholest-8-en-3beta-ol + NADP(+) [RHEA:46832]
Step 5 of 6: 3beta-hydroxysteroid 3-dehydrogenase (EC 1.1.1.270); 17beta-estradiol 17-dehydrogenase (EC 1.1.1.62); 3beta-(or 20alpha)-hydroxysteroid dehydrogenase (EC 1.1.1.210). Genes: HSD17B7 (G1L3U6)
  a 3beta-hydroxysteroid + NADP(+) = a 3-oxosteroid + NADPH + H(+) [RHEA:34787]
  3-dehydro-4alpha-methylzymosterol + NADPH + H(+) = 4alpha-methylzymosterol + NADP(+) [RHEA:36379]
  5alpha-cholest-8-en-3-one + NADPH + H(+) = 5alpha-cholest-8-en-3beta-ol + NADP(+) [RHEA:46852]
  4alpha-methyl-5alpha-cholest-8-en-3-one + NADPH + H(+) = 4alpha-methyl-5alpha-cholest-8-en-3beta-ol + NADP(+) [RHEA:46832]
  17beta-estradiol + NADP(+) = estrone + NADPH + H(+) [RHEA:24616]
  zymosterone + NADPH + H(+) = zymosterol + NADP(+) [RHEA:33459]
  4alpha-methyl-5alpha-cholest-7-en-3beta-ol + NADP(+) = 4alpha-methyl-5alpha-cholest-7-en-3-one + NADPH + H(+) [RHEA:18409]
  5alpha-androstane-3beta,17beta-diol + NADP(+) = 17beta-hydroxy-5alpha-androstan-3-one + NADPH + H(+) [RHEA:16297]
